One subsystem of EMBL GEMs Algicola sagamiensis DSM 14643, a genome-scale metabolic model of Algicola sagamiensis DSM 14643: 19 reactions and 22 genes.
The model file names no subsystems; reactions are grouped by the subsystem or pathway that their identifiers have in BiGG, VMH, KEGG or MetaCyc, so a group may be only a fragment of its pathway.

1. 3-deoxy-D-arabino-heptulosonate 7-phosphate synthetase, EC 2.5.1.54
   D-Erythrose 4-phosphate + H2O + Phosphoenolpyruvate => 2-Dehydro-3-deoxy-D-arabino-heptonate 7-phosphate + Phosphate  (cytosol)
   Genes: WP_018693282.1 or WP_018693711.1

2. 3-dehydroquinate synthase, EC 4.2.3.4
   2-Dehydro-3-deoxy-D-arabino-heptonate 7-phosphate => 3-Dehydroquinate + Phosphate  (cytosol)
   Genes: WP_026317767.1

3. 3-dehydroquinate dehydratase, irreversible, EC 4.2.1.10
   3-Dehydroquinate => 3-Dehydroshikimate + H2O  (cytosol)
   Genes: WP_018692027.1

4. Shikimate dehydrogenase, EC 1.1.1.282
   3-Dehydroshikimate + H+ + NADPH <=> NADP+ + Shikimate  (cytosol)
   Genes: WP_018694373.1

5. Shikimate kinase, EC 2.7.1.71
   ATP + Shikimate => ADP + H+ + Shikimate 5-phosphate  (cytosol)
   Genes: WP_018691566.1

6. 3-phosphoshikimate 1-carboxyvinyltransferase, EC 2.5.1.19
   Phosphoenolpyruvate + Shikimate 5-phosphate <=> 5-O-(1-Carboxyvinyl)-3-phosphoshikimate + Phosphate  (cytosol)
   Genes: WP_018694491.1

7. Chorismate synthase, EC 4.2.3.5
   5-O-(1-Carboxyvinyl)-3-phosphoshikimate => Chorismate + Phosphate  (cytosol)
   Genes: WP_018691944.1

8. Anthranilate synthase, EC 4.1.3.27
   Chorismate + L-Glutamine => Anthranilate + L-Glutamate + H+ + Pyruvate  (cytosol)
   Genes: WP_018691188.1 and WP_018691190.1

9. Anthranilate phosphoribosyltransferase, EC 2.4.2.18
   Anthranilate + 5-Phospho-alpha-D-ribose 1-diphosphate => Diphosphate + N-(5-Phospho-D-ribosyl)anthranilate  (cytosol)
   Genes: WP_018691190.1

10. Phosphoribosylanthranilate isomerase (irreversible), EC 5.3.1.24
   N-(5-Phospho-D-ribosyl)anthranilate => 1-(2-Carboxyphenylamino)-1-deoxy-D-ribulose 5-phosphate  (cytosol)
   Genes: WP_018691191.1 or WP_083938235.1

11. Indole-3-glycerol-phosphate synthase, EC 4.1.1.48
   1-(2-Carboxyphenylamino)-1-deoxy-D-ribulose 5-phosphate + H+ => C'-(3-Indolyl)-glycerol 3-phosphate + CO2 + H2O  (cytosol)
   Genes: WP_018691191.1 or WP_018691215.1

12. Tryptophan synthase (indoleglycerol phosphate), EC 4.2.1.20
   C'-(3-Indolyl)-glycerol 3-phosphate + L-Serine => Glyceraldehyde 3-phosphate + H2O + L-Tryptophan  (cytosol)
   Genes: WP_018691205.1 or (WP_018691192.1 and WP_026317708.1) or (WP_018691204.1 and WP_018691205.1)

13. Tryptophan synthase (indoleglycerol phosphate), EC 4.2.1.20
   C'-(3-Indolyl)-glycerol 3-phosphate => Glyceraldehyde 3-phosphate + Indole  (cytosol)
   Genes: WP_018691204.1 or (WP_018691192.1 and WP_026317708.1)

14. Tryptophan synthase (indole), EC 4.2.1.20
   Indole + L-Serine => H2O + L-Tryptophan  (cytosol)
   Genes: WP_018691205.1 or (WP_018691192.1 and WP_026317708.1)

15. Phenylalanine transaminase, EC 2.6.1.9
   2-Oxoglutarate + L-Phenylalanine <=> L-Glutamate + Phenylpyruvate  (cytosol)
   Genes: WP_018690854.1 or WP_018691458.1 or WP_018693717.1 or WP_018694471.1

16. Tyrosine transaminase, EC 2.6.1.1, 2.6.1.5, 2.6.1.57
   2-Oxoglutarate + L-Tyrosine <=> 3-(4-Hydroxyphenyl)pyruvate + L-Glutamate  (cytosol)
   Genes: WP_018690854.1 or WP_018691458.1 or WP_018693717.1

17. Indolepyruvate ferredoxin oxidoreductase (phenylpyvurate)
   CoA + Phenylpyruvate + Ferredoxin (oxidized form 4:2) <=> CO2 + H+ + Phenylacetyl-CoA + Ferredoxin (reduced form 4:2)  (cytosol)

18. Chorismate mutase, EC 5.4.99.5
   Chorismate => Prephenate  (cytosol)
   Genes: WP_018693359.1

19. Prephenate dehydratase, EC 4.2.1.91
   H+ + Prephenate => CO2 + H2O + Phenylpyruvate  (cytosol)
   Genes: WP_018693359.1

Subsystem: Tyrosine, Tryptophan, and Phenylalanine Metabolism